Organism: Brassica rapa
Source: PlantRegMap

Genes with the motif in their promoter (1343):
LOC103839678, LOC103835591, LOC103848746, LOC103852900, LOC103839156, LOC103841906, LOC103830139, LOC103852843, LOC103862111, LOC103837991, LOC103834109, LOC103860884, LOC103851636, LOC103861844, LOC103854281, LOC103841201, LOC103828493, LOC103831651, LOC103838114, LOC103866309, LOC103846857, LOC103862237, LOC103856708, LOC103858576, LOC103833414,
LOC103856149, LOC103840083, LOC103866265, LOC103862390, LOC103870189, LOC103846653, LOC103858500, LOC103841250, LOC103845287, LOC103851551, LOC103831230, LOC103840113, LOC103831343, LOC103845542, LOC103840937, LOC103853370, LOC103863920, LOC103858703, LOC103828673, LOC103840580, LOC103841303, LOC103839842, LOC103833546, LOC103829682, LOC103845344,
LOC103869103, LOC103863897, LOC103838566, LOC103846345, LOC103845785, LOC103874408, LOC103862344, LOC103829606, LOC103858552, LOC103855096, LOC103830170, LOC103871528, LOC103860762, LOC103859614, LOC103828633, LOC103856302, LOC103853467, LOC103829729, LOC103836413, LOC103844591, LOC103844179, LOC103830454, LOC103872022, LOC103850922, LOC103827717,
LOC103842358, LOC103854247, LOC103867055, LOC103864466, LOC103832483, LOC103830221, LOC103864985, LOC103867523, LOC103846901, LOC103871880, LOC103866423, LOC103839631, LOC103859694, LOC103848484, LOC103857620, LOC103864785, LOC103837031, LOC103844582, LOC103864587, LOC103863249, LOC103843022, LOC103851068, LOC103829866, LOC103836010, LOC103851947,
LOC103832651, LOC103843514, LOC103861868, LOC103846007, LOC103831629, LOC103861564, LOC103845546, LOC103852012, LOC103871164, LOC103850952, LOC103834171, LOC103874991, LOC103865009, LOC103837815, LOC103847135, LOC103864966, LOC103846737, LOC103834037, LOC103865891, LOC103862498, LOC103836146, LOC103827567, LOC103875282, LOC103846109, LOC103850771,
LOC103863867, LOC103874803, LOC103827773, LOC103829136, LOC103870907, LOC103833735, LOC103843805, LOC103871447, LOC103873637, LOC103853580, LOC103842649, LOC103862865, LOC103830513, LOC103874587, LOC103827699, LOC103833530, LOC103860340, LOC103861777, LOC103861088, LOC103844128, LOC103862061, LOC103860238, LOC103843214, LOC103851365, LOC103861560,
LOC103865832, LOC103875193, LOC103849383, LOC103829595, LOC103829611, LOC103843585, LOC103846340, LOC103870791, LOC103847023, LOC103869119, LOC103874939, LOC103839652, LOC103858917, LOC103867325, LOC103866665, LOC103862931, TRNAS-GCU, LOC103831096, LOC103867571, LOC103831050, LOC103870859, LOC103854220, LOC103874739, LOC103843999, LOC103842148,
LOC103850436, LOC103862329, LOC103863753, LOC103855226, LOC103869207, LOC103844908, LOC103851352, LOC103835464, LOC103834471, LOC103873593, LOC103874251, LOC103847262, LOC103857171, LOC103852669, LOC103867358, LOC103838280, LOC103851215, LOC103842939, LOC103832685, LOC103856754, LOC103844980, LOC103860594, LOC103836802, LOC103851263, LOC103840898,
LOC103841148, LOC103845573, LOC103827748, LOC103842825, LOC103835552, LOC103848751, LOC103870277, LOC103873771, LOC103841057, LOC103834092, LOC103855776, LOC103861796, LOC103852398, LOC103861420, LOC103872777, LOC103827865, LOC103873509, LOC103865996, LOC103838433, LOC103841219, LOC103830132, LOC103848214, LOC103858551, TRNAG-UCC, LOC103859552,
LOC103848900, LOC103853961, LOC103831742, LOC103847567, LOC103864692, LOC103837023, LOC103853947, LOC103830520, LOC103833867, LOC103863158, LOC103870563, LOC103854528, LOC103830542, LOC103860126, LOC103845848, LOC103867646, LOC103836036, LOC103855317, LOC103871817, LOC103859521, LOC103828580, LOC103830320, LOC103873279, LOC103870799, LOC103853434,
LOC103845584, LOC103846541, LOC103847658, LOC103843535, LOC103840396, LOC103865112, LOC103866328, LOC103853877, LOC103829865, LOC103852401, LOC103871967, LOC103846431, LOC103832206, LOC103852466, LOC103869680, LOC103868718, LOC103835192, LOC103834215, LOC103847181, LOC103860990, LOC103827918, LOC103865975, LOC103844805, LOC103852230, LOC103873010,
LOC103870512, LOC103861970, LOC103836614, LOC103837021, LOC103875042, LOC103844919, LOC103865639, LOC103829307, LOC103856640, LOC103860195, LOC103855915, LOC103868030, LOC103867703, LOC103864750, LOC103840147, LOC103845545, LOC103840800, LOC103840314, LOC103867575, LOC103837906, LOC103839426, LOC103844270, LOC103870088, LOC103856088, LOC103829982,
LOC103839523, LOC103839772, LOC103848719, LOC103853234, LOC103858159, LOC103846656, LOC103834685, LOC103849752, LOC103836468, LOC103840489, LOC103832426, LOC103833130, LOC103854512, LOC103854822, LOC103855850, TRNAA-UGC, LOC103869478, TRNAI-AAU, LOC103846232, LOC103831997, LOC103827942, LOC103854251, LOC103830879, LOC103872622, LOC103833210,
LOC103867414, LOC103867770, LOC103841581, LOC103864701, LOC103860909, LOC103844605, LOC103841401, LOC103836838, LOC103866310, LOC103841552, LOC103838382, LOC103834261, LOC103857510, LOC103871450, LOC103829618, LOC103838628, LOC103860315, LOC103841826, LOC103861488, LOC103841380, LOC103846561, LOC103845054, LOC103869836, LOC103845944, LOC103832499,
LOC103851291, LOC103864590, LOC103840754, LOC103836800, LOC103859095, LOC103852670, LOC103870603, LOC103873700, LOC103871598, LOC103831328, LOC103845246, LOC103844090, LOC103836837, LOC103862055, LOC103857818, LOC103866948, LOC103850874, LOC103866225, LOC103837686, LOC103848010, LOC103873250, LOC103863444, LOC103865498, LOC103836951, LOC103874937,
LOC103831317, LOC103848614, LOC103871118, LOC103837618, LOC103854287, LOC103868387, LOC103856301, LOC103871385, LOC103847196, LOC103850469, LOC103841066, LOC103844031, LOC103872908, LOC103868068, LOC103865839, LOC103843565, LOC103831431, LOC103845917, LOC103837563, LOC103846205, LOC103846341, LOC103844826, LOC103856519, LOC103844141, LOC103832089,
LOC103870757, LOC103835788, LOC103840538, LOC103837260, LOC103845988, LOC103842525, LOC103861244, LOC103829073, LOC103852461, LOC103873891, LOC103831337, LOC103866127, LOC103869426, LOC103844091, LOC103844154, LOC103828402, LOC103856983, LOC103856402, LOC103868479, LOC103833329, LOC103870977, LOC103870276, LOC103850545, LOC103871613, LOC103845833,
LOC103860077, TRNAM-CAU, LOC103837367, LOC103833657, MIR5713, LOC103861385, LOC103860834, LOC103844114, LOC103833970, LOC103839123, LOC103855649, LOC103841859, LOC103873459, LOC103845630, LOC103837344, TRNAR-CCU, LOC103864294, LOC103858313, LOC103861713, LOC103869883, LOC103862048, LOC103837596, LOC103874346, LOC103864835, LOC103852697,
LOC103855419, LOC103866402, LOC103837978, LOC103874020, LOC103869113, LOC103841487, LOC103850519, LOC103833795, LOC103870055, LOC103860062, LOC103841319, LOC103853763, LOC103842150, LOC103839453, LOC103872775, LOC103866435, LOC103848237, LOC103841674, LOC103873718, LOC103866927, LOC103850763, LOC103854209, LOC103849753, LOC103874744, LOC103869822,
LOC103861592, LOC103828703, LOC103844922, LOC103847372, LOC103872778, LOC103874832, LOC103862564, LOC103836949, LOC103866120, LOC103830438, LOC103828926, LOC103852691, LOC103869491, LOC103863550, LOC103848280, LOC103865107, LOC103849649, LOC103844306, LOC103854253, LOC103856323, LOC103852553, LOC103838195, LOC103860664, LOC103849760, LOC103873241,
LOC103835374, LOC103844384, LOC103859355, LOC103856056, LOC103855947, LOC103866366, LOC103828100, LOC103828131, LOC103872143, LOC103858941, LOC103857087, LOC103846877, LOC103848879, LOC103838429, LOC103846770, LOC103844092, LOC103866418, LOC103856189, LOC103843993, LOC103858197, LOC103838259, LOC103857437, LOC103855607, LOC103844759, LOC103863204,
LOC103837791, LOC103866159, LOC103851677, LOC103869427, LOC103874782, LOC103858462, LOC103856499, LOC103866209, LOC103856559, LOC103835411, LOC103843320, LOC103864172, LOC103851715, LOC103829461, LOC103843152, LOC103839019, LOC103859326, LOC103849567, LOC103828784, LOC103848234, LOC103841491, LOC103861837, LOC103862873, LOC103843882, LOC103836016,
LOC103845773, LOC103845921, LOC103829151, LOC103843681, LOC103859664, LOC103870107, LOC103849865, LOC103846241, LOC103834713, LOC103844152, LOC103831725, LOC103867541, LOC103842429, LOC103841949, LOC103839904, LOC103838461, LOC103830433, LOC103851422, LOC103864924, LOC103828594, LOC103872909, LOC103874576, LOC103828258, LOC103866554, LOC103871084,
LOC103857426, LOC103836199, LOC103852232, LOC103837112, LOC103833022, LOC103872348, TRNAP-CGG, LOC103839854, LOC103832422, LOC103843830, LOC103857483, LOC103870144, LOC103860247, LOC103837365, LOC103846649, LOC103834589, LOC103849593, LOC103834454, LOC103850167, LOC103844943, LOC103847092, LOC103871984, LOC103836082, LOC103843525, LOC103831370,
LOC103828954, LOC103830849, LOC103854216, LOC103858012, LOC103859089, LOC103828924, LOC103873171, LOC103837516, LOC103861914, LOC103844697, LOC103863285, LOC103828309, LOC103860782, LOC103851754, LOC103835033, LOC103835574, LOC103861526, LOC103845778, LOC103866787, LOC103844260, LOC103832492, LOC103872661, LOC103837087, LOC103850495, LOC103831953,
LOC103855929, LOC103840526, LOC103850366, LOC103837564, LOC103835531, LOC103829022, LOC103846836, LOC103849118, LOC103852040, LOC103842171, LOC103842701, LOC103841058, LOC103866386, LOC103831794, LOC103859454, LOC103841748, LOC103845059, LOC103862640, LOC103843801, LOC103866950, LOC103847662, LOC103829709, LOC103865487, LOC103856993, LOC103852142,
LOC103862377, LOC103874925, LOC103829863, LOC103862801, LOC103827931, LOC103831387, LOC103868792, LOC103862350, LOC103874733, LOC103839672, LOC103860012, LOC103856447, LOC103865540, LOC103858470, LOC103832017, LOC103871396, LOC103850508, LOC103873783, LOC103829292, LOC103861541, LOC103840490, LOC103854584, LOC103870414, LOC103871624, LOC103839699,
LOC103843106, LOC103832500, LOC103843021, LOC103856028, LOC103860008, LOC103840881, LOC103850422, LOC103842769, LOC103831168, LOC103844763, LOC103846115, LOC103837218, LOC103855638, LOC103837831, LOC103828800, LOC103847975, LOC103832345, LOC103858285, LOC103851036, LOC103868982, LOC103875425, LOC103860122, LOC103853660, LOC103831970, LOC103868676,
LOC103868476, LOC103836436, LOC103843819, LOC103843390, LOC103869689, LOC103868970, LOC103871793, LOC103842210, LOC103863779, LOC103830515, LOC103843992, LOC103872148, LOC103840105, LOC103840903, LOC103850960, LOC103860076, LOC103848676, LOC103846034, LOC103855055, LOC103859407, LOC103861801, LOC103852297, LOC103865153, LOC103861465, LOC103850561,
LOC103834526, LOC103249150, LOC103842386, LOC103870946, LOC103838245, LOC103857354, LOC103841787, LOC103852976, LOC103828965, LOC103837768, LOC103852509, LOC103828328, LOC103846024, LOC103867319, MIR167B, LOC103847518, LOC103857750, LOC103844001, LOC103844162, LOC103859673, LOC103845416, LOC103844424, LOC103831738, LOC103870607, LOC103860638,
LOC103846774, LOC103844504, LOC103847022, LOC103871788, LOC103873368, LOC103863965, LOC103860139, LOC103864864, LOC103850266, LOC103843352, TRNAR-CCG, LOC103844695, LOC103843253, LOC103875424, LOC103836310, LOC103837608, LOC103867326, LOC103828828, LOC103835211, LOC103836130, LOC103867187, LOC103843137, LOC103841612, LOC103846100, LOC103867911,
LOC103859369, LOC103871059, LOC103852820, LOC103853085, LOC103855714, LOC103866522, LOC103854813, LOC103829847, LOC103859453, LOC103830806, LOC103872618, LOC103867228, LOC103857592, LOC103841706, LOC103851339, LOC103874924, LOC103862744, LOC103840458, LOC103857629, LOC103845677, LOC103831732, LOC103846842, LOC103871715, LOC103871876, LOC103843023,
LOC103839540, LOC103874639, LOC103828552, LOC103828473, LOC103871891, LOC103848778, LOC103869437, LOC103853103, LOC103873749, LOC103843700, LOC103868648, LOC103842711, LOC103866266, LOC103840548, LOC103867321, LOC103837254, LOC103842698, LOC103867231, LOC103855543, LOC103860342, LOC103847710, LOC103853256, LOC103869981, LOC103831468, LOC103840013,
LOC103865985, LOC103851482, LOC103830476, LOC103830880, LOC103871762, LOC103855463, LOC103861714, LOC103836661, LOC103874865, LOC103867919, LOC103837463, LOC103863135, LOC103850611, LOC103835184, LOC103859675, LOC103848200, LOC103840900, LOC103847201, LOC103853435, LOC103843847, LOC103839791, LOC103842166, LOC103865490, LOC103841813, LOC103841663,
LOC103866918, LOC103854389, LOC103857859, LOC103845055, LOC103873827, LOC103875283, LOC103843782, LOC103830468, LOC103869877, LOC103833225, LOC103841613, LOC103829416, LOC103849699, LOC103842813, LOC103857469, LOC103860288, LOC103846562, LOC103847990, LOC103859570, LOC103844220, LOC103858358, LOC103834781, LOC103872328, LOC103865114, LOC103861527,
LOC103874876, LOC103873140, LOC103834234, LOC103867505, LOC103862370, LOC103835116, LOC103829428, LOC103849549, LOC103838129, LOC103866892, LOC103837224, LOC103830478, LOC103865978, LOC103859284, LOC103831368, LOC103871776, LOC103872900, LOC103863726, LOC103828036, LOC103870245, LOC103847898, LOC103864318, LOC103844386, LOC103852735, LOC103843489,
LOC103846945, LOC103852424, LOC103852952, LOC103859796, LOC103868703, LOC103846505, LOC103833097, LOC103844673, LOC103854658, LOC103845816, LOC103866785, LOC103844988, LOC103834714, LOC103850720, LOC103845849, LOC103830481, LOC103873595, LOC103865573, LOC103860930, LOC103855418, LOC103854788, LOC103829603, LOC103857438, LOC103856888, LOC103855278,
LOC103864615, LOC103851800, LOC103827569, LOC103844312, LOC103828588, LOC103860859, LOC103865508, LOC103848976, LOC103827597, LOC103829730, LOC103828420, LOC103865364, LOC103870990, LOC103867149, LOC103834863, LOC103834730, LOC103832421, LOC103839992, LOC103838792, LOC103861237, LOC103844110, LOC103830769, LOC103861528, LOC103864186, LOC103853048,
LOC103867588, LOC103841545, LOC103848601, LOC103856539, LOC103870413, LOC103834742, LOC103865943, LOC103850829, LOC103873836, LOC103855763, LOC103857017, LOC103872576, LOC103852159, LOC103872874, LOC103830805, LOC103836581, LOC103867014, LOC103853688, LOC103866259, LOC103835131, LOC103867630, LOC103862774, LOC103875434, LOC103842131, LOC103860474,
LOC103837793, LOC103866893, LOC103861682, LOC103875446, LOC103874938, LOC103842718, LOC103861424, LOC103858198, LOC103845060, LOC103829069, LOC103861735, LOC103856984, LOC103834020, LOC103870404, LOC103872246, LOC103859693, LOC103857465, LOC103844027, LOC103856143, LOC103860505, LOC103861949, LOC103860328, LOC103861329, LOC103854748, LOC103849355,
LOC103843889, LOC103856709, LOC103853708, LOC103854619, LOC103842922, LOC103871301, LOC103835680, LOC103850726, LOC103870482, LOC103861239, LOC103832626, LOC103828240, LOC103843960, LOC103861080, LOC103840430, LOC103831419, LOC103850098, LOC103837352, LOC103830985, LOC103856488, LOC103836011, LOC103867025, LOC103830516, LOC103856918, LOC103854351,
LOC103842578, LOC103849586, LOC103835076, LOC103846194, LOC103868173, LOC103871335, LOC103856655, LOC103847670, LOC103842591, LOC103855981, LOC103861446, LOC103854794, LOC103869748, TRNAS-AGA, LOC103864070, LOC103836652, LOC103831307, LOC103874297, LOC103843666, LOC103860114, LOC103851872, LOC103873617, LOC103866697, LOC103836377, LOC103839237,
LOC103856273, LOC103866624, LOC103829238, LOC103832439, LOC103850993, LOC103861671, LOC103839943, LOC103849863, LOC103856064, LOC103836667, LOC103830056, LOC103845797, LOC103860690, LOC103856388, LOC103866773, LOC103831450, LOC103861032, LOC103864829, LOC103864126, LOC103851550, LOC103866573, LOC103833859, LOC103852189, LOC103853442, LOC103864705,
LOC103865904, LOC103838266, LOC103854530, LOC103858065, LOC103852049, LOC103832998, LOC103843447, LOC103844181, LOC103870681, LOC103862477, LOC103843351, LOC103857383, LOC103850954, LOC103844616, LOC103863835, LOC103854697, LOC103831653, LOC103844964, LOC103844049, LOC103835433, LOC103860979, LOC103859480, LOC103852529, LOC103845628, LOC103853050,
LOC103839395, LOC103829593, LOC103840532, LOC103836037, LOC103860218, LOC103829688, LOC103827593, LOC103837664, LOC103853828, LOC103830546, LOC103870001, LOC103871384, LOC103869533, LOC103862395, LOC103850588, LOC103862384, LOC103855599, LOC103855620, LOC103859947, LOC103844004, LOC103872667, LOC103875335, LOC103847628, LOC103831723, LOC103861042,
LOC103841192, LOC103857148, LOC103830322, LOC103852980, LOC103858900, LOC103873419, LOC103868127, LOC103861962, LOC103847564, LOC103871824, LOC103868735, LOC103841987, LOC103827754, LOC103862243, LOC103869502, LOC103855837, LOC103835097, LOC103841287, LOC103850880, LOC103829215, LOC103845025, LOC103852127, LOC103840516, LOC103847469, LOC103833879,
LOC103831197, LOC103840996, LOC103830338, LOC103865952, LOC103852214, LOC103832919, LOC103872465, LOC103860106, LOC103874973, LOC103832945, LOC103873769, LOC103839738, LOC103859414, LOC103833041, LOC103858023, LOC103858017, LOC103867420, LOC103872563, LOC103872341, LOC103862489, LOC103864998, LOC103835252, LOC103863405, LOC103844946, LOC103857020,
LOC103835169, LOC103863453, LOC103862619, LOC103843049, LOC103854436, LOC103852991, LOC103874470, LOC103851340, LOC103836145, LOC103833427, LOC103874134, LOC103856390, LOC103849086, LOC103852700, LOC103853826, LOC103867616, LOC103848914, LOC103873525, LOC103847018, LOC103874784, LOC103856037, LOC103867910, LOC103834731, LOC103833886, LOC103832507,
LOC103837008, LOC103855713, LOC103867785, LOC103840805, LOC103867232, LOC103857172, LOC103872264, LOC103856188, LOC103843970, LOC103852766, LOC103841827, LOC103856382, LOC103838617, LOC103833785, LOC103857955, LOC103856090, LOC103869479, LOC103871050, LOC103859998, LOC103846648, LOC103843820, LOC103860485, LOC103868167, LOC103869162, LOC103829775,
LOC103873006, LOC103845581, LOC103865875, LOC103863222, LOC103829820, LOC103835847, LOC103848209, LOC103874069, LOC103870422, LOC103872092, LOC103873941, LOC103843629, LOC103847513, LOC103860752, LOC103840295, LOC103853223, LOC103867803, LOC103832978, LOC103853341, LOC103873500, LOC103862064, LOC103867077, LOC103850994, LOC103852682, LOC103872733,
LOC103864425, LOC103830962, LOC103830833, LOC103861950, LOC103870489, LOC103850990, LOC103840219, LOC103855427, LOC103862566, LOC103861661, LOC103849859, LOC103865224, LOC103856744, LOC103875447, LOC103853160, LOC103836116, TRNAK-CUU, LOC103866625, LOC103852473, LOC103875214, LOC103862775, LOC103843490, LOC103866149, LOC103838427, LOC103855068,
LOC103839212, LOC103863557, LOC103867608, LOC103842351, LOC103861618, LOC103864561, LOC103836699, LOC103874690, LOC103829874, LOC103830401, LOC103832892, LOC103841664, LOC103832036, LOC103844566, LOC103874603, LOC103874213, LOC103833598, LOC103872383, LOC103864871, LOC103828017, LOC103863021, LOC103870853, LOC103831106, LOC103836567, LOC103829044,
LOC103872324, LOC103868003, LOC103873430, LOC103839975, LOC103858598, LOC103831792, LOC103856606, LOC103867310, LOC103856134, LOC103842585, LOC103861077, LOC103853883, LOC103868031, LOC103874806, LOC103857956, LOC103846576, LOC103850589, LOC103842426, LOC103866928, LOC103856403, LOC103843426, LOC103848805, LOC103856607, LOC103830215, LOC103870244,
LOC103868845, LOC103833020, LOC103866154, LOC103859237, LOC103855120, LOC103847977, TRNAE-CUC, LOC103846900, LOC103872769, LOC103857649, LOC103828887, LOC103850065, LOC103847643, LOC103847322, LOC103835441, LOC103841293, LOC103837214, LOC103856026

Regulon: LOC103875255 targets
